Mureine biosynthesis in Catenovulum sediminis WS1-A

Genome GCF_007289895.1 (Gammaproteobacteria); 10 of 11 orthologous groups present.

- MurA, UDP-N-acetylglucosamine enolpyruvyl transferase (COG0766; EC 2.5.1.7): FNT16_RS05400 (WP_143870575.1, 420 aa)
- MurB, UDP-N-acetylmuramate dehydrogenase (COG0812; 1.3.1.98): FNT16_RS08755 (WP_143871237.1, 348 aa)
- MurC, UDP-N-acetylmuramate-alanine ligase (COG0773; EC 6.3.2.8): FNT16_RS08365 (WP_143871165.1, 494 aa), FNT16_RS11375 (WP_143871694.1, 453 aa)
- MurD, UDP-N-acetylmuramoylalanine-D-glutamate ligase (COG0771; EC 6.3.2.9): FNT16_RS13420 (WP_143872052.1, 443 aa)
- MurE, UDP-N-acetylmuramyl tripeptide synthase (COG0769; EC 6.3.2.13): FNT16_RS08340 (WP_143871160.1, 512 aa)
- MurF, UDP-N-acetylmuramyl pentapeptide synthase (COG0770; EC 6.3.2.10): FNT16_RS08345 (WP_143871161.1, 459 aa)
- Rfe, UDP-N-acetylmuramyl pentapeptide phosphotransferase/UDP-N-acetylglucosamine-1-phosphate transferase (COG0472; EC 2.7.8.13): FNT16_RS02405 (WP_143870058.1, 360 aa), FNT16_RS08350 (WP_143871162.1, 361 aa)
- MurG, UDP-N-acetylglucosamine:LPS N-acetylglucosamine transferase (COG0707; EC 2.4.1.227): FNT16_RS08360 (WP_143871164.1, 358 aa)
- DdlA, D-alanine-D-alanine ligase (COG1181; EC 6.3.2.4): FNT16_RS08370 (WP_143871166.1, 300 aa)
- Alr, Alanine racemase (COG0787; EC 5.1.1.1): FNT16_RS01070 (WP_143869808.1, 363 aa)
Not found in this genome: MurI (COG0796)
